Organism: Micromonospora cremea. Proteins placed by automatic annotation (unreviewed entries).

Member: phosphoenolpyruvate carboxykinase (GTP) (EC 4.1.1.32). Genes: pckG (SAMN04489832_5571, A0A1N6AI19)
  oxaloacetate + GTP = phosphoenolpyruvate + GDP + CO2 [RHEA:10388]
Member: fructose-bisphosphatase (EC 3.1.3.11). Genes: SAMN04489832_5588 (A0A1N6AIE2)
  beta-D-fructose 1,6-bisphosphate + H2O = beta-D-fructose 6-phosphate + phosphate [RHEA:11064]
Member: triose-phosphate isomerase (EC 5.3.1.1). Genes: tpiA (SAMN04489832_2854, A0A1N5YEA3)
  D-glyceraldehyde 3-phosphate = dihydroxyacetone phosphate [RHEA:18585]

Pathway: gluconeogenesis (carbohydrate biosynthesis) in Micromonospora cremea.
